NAD biosynthesis in Bordetella petrii DSM 12804

Genome GCF_000067205.1 (Betaproteobacteria); 7 of 9 orthologous groups present.

- NadB, Aspartate oxidase (COG0029; EC 1.4.3.16): BPET_RS02020 (WP_012247427.1, 577 aa), BPET_RS24680 (WP_012251700.1, 542 aa)
  L-aspartate + O2 = iminosuccinate + H2O2
- NadA, Quinolinate synthase (COG0379; EC 2.5.1.72): BPET_RS24675 (WP_012251699.1, 382 aa)
  iminosuccinate + dihydroxyacetone phosphate = quinolinate + phosphate + 2 H2O + H(+)
- NadC, Nicotinate-nucleotide pyrophosphorylase (COG0157; EC 2.4.2.19): BPET_RS03135 (WP_012247646.1, 289 aa)
  nicotinate beta-D-ribonucleotide + CO2 + diphosphate = quinolinate + 5-phospho-alpha-D-ribose 1-diphosphate + 2 H(+)
- PncB, Nicotinate phosphoribosyltransferase (COG1488; EC 6.3.4.21): BPET_RS08800 (WP_012248653.1, 391 aa)
  5-phospho-alpha-D-ribose 1-diphosphate + nicotinate + ATP + H2O = nicotinate beta-D-ribonucleotide + ADP + phosphate + diphosphate
- NadD, Nicotinate mononucleotide adenylyltransferase (COG1057; EC 2.7.7.18): BPET_RS15705 (WP_012250007.1, 195 aa)
  nicotinate beta-D-ribonucleotide + ATP + H(+) = deamido-NAD(+) + diphosphate
- NadE, NAD+ synthase (COG0171; EC 6.3.1.5): BPET_RS14535 (WP_012249776.1, 544 aa)
  deamido-NAD(+) + NH4(+) + ATP = AMP + diphosphate + NAD(+) + H(+)
- PncC, Nicotinamide mononucleotide deamidase (COG1546; EC 3.5.1.42): BPET_RS20060 (WP_012250843.1, 188 aa)
  beta-nicotinamide D-ribonucleotide + H2O = nicotinate beta-D-ribonucleotide + NH4(+)
Not found in this genome: NadR (COG1056), NadR3 (COG3172)
